L-threonine degradation via oxydo-reductase pathway in Kribbella soli

Class: Amino-acid degradation. Proteins placed by automatic annotation (unreviewed entries).

Sub-pathway: glycine from L-threonine
Step 1 of 2: L-threonine 3-dehydrogenase (EC 1.1.1.103). Genes: tdh (E0H45_09065, A0A4R0HU42)
  L-threonine + NAD(+) = (2S)-2-amino-3-oxobutanoate + NADH + H(+) [RHEA:13161]
Step 2 of 2: glycine C-acetyltransferase (EC 2.3.1.29). Genes: kbl (E0H45_09070, A0A4R0HN77)
  glycine + acetyl-CoA = (2S)-2-amino-3-oxobutanoate + CoA [RHEA:20736]
